Glycosaminoglycan biosynthesis - heparan sulfate / heparin - Bufo bufo (common toad)
KEGG pathway bbuf00534
Organism: Bufo bufo (common toad) (Eukaryotes > Animals > Amphibians > Anura)
Projected from a reference pathway through KEGG orthologs, so not all of it need apply to this organism.
Class: Metabolism > Glycan biosynthesis and metabolism

[Glycosaminoglycan biosynthesis, linkage tetrasaccharide (module M00057, complete in this genome)]
1. [Protein]-L-serine => (Xyl)1 (Ser)1. UDP-D-xylose + [Protein]-L-serine <=> UDP + G00154 (R05925, EC 2.4.2.26). Catalysed by protein xylosyltransferase: XYLT2 (121003815), XYLT1 (121007499).
2. (Xyl)1 (Ser)1 => (Gal)1 (Xyl)1 (Ser)1. UDP-D-galactose + G00154 <=> UDP + G00155 (R05926, EC 2.4.1.133). Catalysed by xylosylprotein 4-beta-galactosyltransferase: B4GALT7 (120978603).
3. (Gal)1 (Xyl)1 (Ser)1 => (Gal)2 (Xyl)1 (Ser)1. UDP-D-galactose + G00155 <=> UDP + G00156 (R05927, EC 2.4.1.134). Catalysed by galactosylxylosylprotein 3-beta-galactosyltransferase: B3GALT6 (121004783).
4. (Gal)2 (Xyl)1 (Ser)1 => (Gal)2 (GlcA)1 (Xyl)1 (Ser)1. UDP-D-glucuronate + G00156 <=> UDP + G00157 (R05928, EC 2.4.1.135). Catalysed by galactosylgalactosylxylosylprotein 3-beta-glucuronosyltransferase 3: B3GAT3 (120980564).

[Glycosaminoglycan biosynthesis, heparan sulfate backbone (module M00059, complete in this genome)]
1. (Gal)2 (GlcA)1 (Xyl)1 (Ser)1 => (Gal)2 (GlcA)1 (GlcNAc)1 (Xyl)1 (Ser)1. UDP-N-acetyl-D-glucosamine + G00157 <=> UDP + G00162 (R05930, EC 2.4.1.223). Catalysed by alpha-1,4-N-acetylglucosaminyltransferase EXTL2: EXTL2 (120979351); alpha-1,4-N-acetylglucosaminyltransferase EXTL3: EXTL3 (120997178).
2. (Gal)2 (GlcA)1 (GlcNAc)1 (Xyl)1 (Ser)1 => (Gal)2 (GlcA)2 (GlcNAc)1 (Xyl)1 (Ser)1. UDP-D-glucuronate + G00162 <=> UDP + G00163 (R05935, EC 2.4.1.225). Catalysed by glucuronyl/N-acetylglucosaminyl transferase EXT1: EXT1 (121001066); glucuronyl/N-acetylglucosaminyl transferase EXT2: EXT2 (120980295).
3. (Gal)2 (GlcA)2 (GlcNAc)1 (Xyl)1 (Ser)1 => (Gal)2 (GlcA)2 (GlcNAc)2 (Xyl)1 (Ser)1. UDP-N-acetyl-D-glucosamine + G00163 <=> UDP + G00164 (R05936, EC 2.4.1.224). Catalysed by alpha-1,4-N-acetylglucosaminyltransferase EXTL3: EXTL3.

[Further reactions]
G00164 + UDP-D-glucuronate <=> G00165 + UDP (R10138, EC 2.4.1.225). Catalysed by glucuronyl/N-acetylglucosaminyl transferase EXT1: EXT1; glucuronyl/N-acetylglucosaminyl transferase EXT2: EXT2.
G00165 + UDP-N-acetyl-D-glucosamine <=> G13062 + UDP (R10139, EC 2.4.1.224). Catalysed by glucuronyl/N-acetylglucosaminyl transferase EXT1: EXT1; glucuronyl/N-acetylglucosaminyl transferase EXT2: EXT2.

[Other genes on the map]
HS3ST1 (120990345): heparan sulfate glucosamine 3-O-sulfotransferase 1 [K01024; EC 2.8.2.23]
121004184: heparan sulfate glucosamine 3-O-sulfotransferase 1-like [K01024; EC 2.8.2.23]
GLCE (120986043): D-glucuronyl C5-epimerase isoform X1 [K01793; EC 5.1.3.17]
HS2ST1 (120979049): heparan sulfate 2-O-sulfotransferase HS2ST1 [K02513; EC 2.8.2.-]
HS6ST1 (120997503): heparan sulfate 6-O-sulfotransferase HS6ST1 [K02514; EC 2.8.2.-]
NDST1 (121008155): bifunctional heparan sulfate N-deacetylase/N-sulfotransferase 1 isoform X1 [K02576; EC 3.5.1.-, 2.8.2.8]
NDST2 (121006112): bifunctional heparan sulfate N-deacetylase/N-sulfotransferase 2 [K02577; EC 3.5.1.-, 2.8.2.8]
120989893: bifunctional heparan sulfate N-deacetylase/N-sulfotransferase 3-like [K02578; EC 3.5.1.-, 2.8.2.8]
120989895: bifunctional heparan sulfate N-deacetylase/N-sulfotransferase 4-like [K02579; EC 3.5.1.-, 2.8.2.8]
121007419: heparan sulfate glucosamine 3-O-sulfotransferase 2-like [K07808; EC 2.8.2.29]
121003487: heparan sulfate glucosamine 3-O-sulfotransferase 3B1-like [K07809; EC 2.8.2.30]
121004136: heparan sulfate glucosamine 3-O-sulfotransferase 3A1-like [K07809; EC 2.8.2.30]
HS6ST3 (120995848): heparan sulfate 6-O-sulfotransferase HS6ST3 [K08103; EC 2.8.2.-]
HS3ST5 (120998276): [heparan sulfate]-glucosamine 3-sulfotransferase 5 [K08104; EC 2.8.2.23]

[Modules complete in this genome]
Glycosaminoglycan biosynthesis, linkage tetrasaccharide (M00057)
Glycosaminoglycan biosynthesis, heparan sulfate backbone (M00059)
